Organism: Brassica rapa
Source: PlantRegMap (part 1 of 2)

Genes with the motif in their promoter (2696):
LOC103845364, LOC103864688, LOC103866455, LOC103844003, LOC103859068, LOC103835410, LOC103844386, LOC103871418, LOC103842065, LOC103827609, LOC103832803, LOC103853636, LOC103836514, LOC103874819, LOC103838786, LOC103839052, LOC103849452, LOC103854114, LOC103850701, LOC103829910, LOC103872927, LOC103861911, LOC103873572, LOC103838952, LOC103833657,
LOC103868246, LOC103870639, LOC103872651, LOC103840016, LOC103839949, LOC103829798, LOC103842600, LOC103849860, LOC103865395, LOC103840758, LOC103834156, LOC103856064, LOC103846646, LOC103871093, LOC103827961, LOC103866346, LOC103843691, LOC103861598, LOC103849807, LOC103837638, LOC103836084, LOC103866760, LOC103864786, LOC103853787, LOC103838895,
LOC103857871, TRNAI-UAU, LOC103846189, LOC103858123, LOC103852519, LOC103834593, LOC103840263, LOC103861001, LOC103832668, LOC103874364, LOC103832123, LOC103846930, LOC103835933, LOC103831576, LOC103844331, LOC103842175, LOC103845703, LOC103872665, LOC103836720, LOC103862960, LOC103832060, LOC103866297, LOC103833643, LOC103848239, LOC103851978,
LOC103874008, LOC103840978, LOC103831860, LOC103833938, LOC103866494, LOC103869536, LOC103842212, LOC103853504, LOC103832808, LOC103866478, LOC103847595, LOC103854265, LOC103845110, LOC103872648, LOC103841366, LOC103841636, LOC103841006, LOC103870511, LOC103839937, LOC103860948, LOC103861075, LOC103851009, LOC103844323, LOC103832415, LOC103837970,
LOC103847023, LOC103842746, LOC103865677, LOC103854489, LOC103859507, LOC103875241, LOC103845412, LOC103836282, LOC103837848, LOC103854520, LOC103866451, LOC103850584, LOC103857124, LOC103855787, LOC103851341, LOC103851285, LOC103849386, LOC103854575, LOC103873315, LOC103872547, LOC103855428, LOC103843725, LOC103842085, LOC103842443, LOC103831544,
LOC103847169, LOC103835209, LOC103856460, LOC103856689, LOC103834307, LOC103868659, LOC103838787, LOC103873726, LOC103852576, LOC103867356, LOC103870448, LOC103847022, LOC103857367, LOC103844721, LOC103839105, LOC103854524, LOC103839642, LOC103841529, LOC103842676, LOC103872201, LOC103842807, LOC103857074, LOC103831309, LOC103875372, LOC103854945,
LOC103864431, LOC103841562, LOC103850680, LOC103867413, LOC103852717, LOC103841414, LOC103848100, LOC103834089, LOC103856194, LOC103852919, LOC103866669, LOC103828377, LOC103834696, LOC103842259, LOC103837741, LOC103847578, LOC103866960, LOC103861855, LOC103836611, LOC103833667, LOC103863781, LOC103836274, LOC103853859, LOC103864593, LOC103834772,
LOC103867627, LOC103868631, LOC103859942, LOC103836285, LOC103847802, LOC103869220, LOC103841570, LOC103848425, LOC103847736, LOC103829679, LOC103863858, LOC103836177, LOC103853546, LOC103870658, LOC103860743, LOC103858832, LOC103857747, LOC103866480, LOC103873777, LOC103855375, LOC103862773, LOC103842629, LOC103868146, LOC103852176, LOC103831437,
LOC103829637, LOC103871480, LOC103846481, LOC103868195, LOC103870152, LOC103871217, LOC103836268, LOC103850472, LOC103854940, LOC103865112, LOC103859109, LOC103831453, LOC103845893, LOC103832921, LOC103874455, LOC103829379, LOC103837118, LOC103873306, LOC103829069, LOC103855058, LOC103830573, LOC103841981, LOC103837321, LOC103863400, LOC103841884,
LOC103873331, LOC103851856, LOC103860430, LOC103837985, LOC103829430, LOC103863376, LOC103828553, LOC103850383, LOC103871372, LOC103855685, LOC103874902, LOC103848474, LOC103844596, LOC103838138, LOC103870424, LOC103866580, LOC103855876, LOC103847140, LOC103870746, LOC103829081, LOC103853329, LOC103855151, LOC103854551, LOC103856802, LOC103843706,
LOC103872957, LOC103845025, LOC103832287, LOC103861495, LOC103874042, LOC103858895, LOC103839659, LOC103844220, LOC103849125, LOC103859047, LOC103842082, LOC103834611, LOC103838078, LOC103847452, LOC103851974, LOC103866518, LOC103846110, LOC103843955, LOC103866094, LOC103871109, LOC103872275, LOC103874470, LOC103870908, LOC103840509, LOC103872589,
LOC103828745, LOC103853990, LOC103862542, LOC103865287, LOC103860081, LOC103842054, LOC103868604, LOC103859959, LOC103869974, LOC103875353, LOC103838652, LOC103870253, LOC103845545, LOC103841559, LOC103851555, LOC103852165, LOC103841168, LOC103831961, LOC103836636, LOC103862526, LOC103865474, LOC103862065, LOC103845425, LOC103856871, LOC103847314,
LOC103867345, LOC103869601, LOC103839270, LOC103829495, LOC103832642, LOC103861624, LOC103867952, LOC103844258, LOC103836432, LOC103851400, LOC103861699, LOC103831019, LOC103828744, LOC103835230, LOC103859542, LOC103852042, LOC103855247, LOC103835610, LOC103853496, LOC103840138, LOC103857787, LOC103840284, LOC103841551, LOC103851934, LOC103860837,
LOC103875313, LOC103853754, LOC103871755, LOC103856575, LOC103867586, LOC103837753, LOC103851324, LOC103868954, LOC103864996, LOC103829581, LOC103867618, LOC103843368, LOC103847001, LOC103873281, LOC103852092, LOC103842486, LOC103838095, LOC103843375, LOC103862036, LOC103868145, LOC103858739, LOC103839998, LOC103857945, LOC103843544, LOC103872835,
LOC103855251, LOC103850981, LOC103828174, LOC103834923, LOC103873932, LOC103859459, LOC103839666, LOC103840391, LOC103844113, LOC103858444, LOC103855607, LOC103853487, LOC103846957, LOC103834101, LOC103846660, LOC103838911, LOC103864292, LOC103832084, LOC103855194, LOC103851724, LOC103856726, LOC103848907, LOC103867107, LOC103874166, LOC103846257,
LOC103838295, LOC103830064, LOC103865216, LOC103833896, LOC103837355, LOC103873253, LOC103859008, LOC103837335, LOC103839096, LOC103828394, LOC103835289, LOC103872467, LOC103829425, LOC103854205, LOC103835892, LOC103849342, LOC103848405, LOC103870802, LOC103854070, LOC103858068, LOC103854645, LOC103855154, LOC103865330, LOC103866240, LOC103859135,
LOC103848933, LOC103857610, LOC103862121, LOC103866234, LOC103848847, LOC103835693, LOC103850305, LOC103837593, LOC103848890, LOC103863796, LOC103837859, LOC103853789, LOC103828105, LOC103833993, LOC103838881, LOC103830226, LOC103869514, TRNAA-AGC, LOC103868488, LOC103855250, LOC103853831, LOC103831687, LOC103867709, LOC103842984, LOC103855198,
LOC103861594, LOC103875055, LOC103854492, LOC103844726, LOC103873036, LOC103843800, LOC103838429, LOC103874641, LOC103870865, LOC103869106, LOC103832629, LOC103835476, LOC103853229, LOC103868164, LOC103850288, LOC103872405, LOC103840621, LOC103846918, LOC103854921, LOC103856985, LOC103869452, LOC103848055, LOC103874510, LOC103852211, LOC103865522,
LOC103849196, LOC103859125, LOC103828257, LOC103835930, LOC103853595, LOC103872314, LOC103874301, LOC103852607, LOC103846823, LOC103845791, LOC103870254, LOC103863974, LOC103871591, LOC103875289, LOC103870751, LOC103868063, LOC103838096, LOC103866504, LOC103848639, LOC103870104, LOC103866501, LOC103842702, LOC103859095, LOC103866233, LOC103835045,
LOC103843885, LOC103836617, LOC103872568, LOC103852274, LOC103837974, LOC103841672, LOC103849424, LOC103857599, LOC103842653, LOC103843497, LOC103833828, LOC103852635, LOC103844803, LOC103863351, LOC103873839, LOC103859821, LOC103835503, LOC103831334, LOC103828779, LOC103828859, LOC103846556, LOC103828172, LOC103864528, LOC103837681, LOC103839440,
LOC103841513, LOC103860628, LOC103848862, LOC103841153, LOC103855353, LOC103830728, LOC103856511, LOC103830866, LOC103860697, LOC103848210, LOC103852997, LOC103874039, LOC103869186, LOC103851256, LOC103862233, LOC103829886, LOC103868329, LOC103861675, LOC103865170, LOC103870453, LOC103831596, LOC103861474, LOC103847167, LOC103871669, LOC103864137,
LOC103840142, LOC103836396, LOC103855068, LOC103854111, TRNAV-UAC, LOC103832306, LOC103850777, LOC103857369, LOC103867815, LOC103841506, LOC103856800, LOC103838164, LOC103835908, LOC103846739, LOC103857754, LOC103843560, LOC103843630, LOC103865784, LOC103831021, LOC103833375, LOC103856150, LOC103864030, LOC103855020, LOC103872123, LOC103836936,
LOC103859124, LOC103831560, LOC103870533, LOC103839227, LOC103838506, LOC103866413, LOC103875395, LOC103854138, LOC103851764, LOC103835463, LOC103849723, LOC103834754, LOC103865990, LOC103870976, LOC103863943, LOC103869028, LOC103855344, LOC103866049, LOC103867344, LOC103846105, LOC103845884, LOC103864425, LOC103847526, LOC103848535, LOC103865500,
LOC103874052, LOC103847732, LOC103836050, LOC103851216, LOC103840275, LOC103841851, LOC103873088, LOC103833813, LOC103828930, LOC103866103, LOC103847585, LOC103870877, LOC103867450, LOC103838719, LOC103842033, LOC103828846, LOC103830856, LOC103835754, LOC103856605, LOC103844642, LOC103856159, LOC103832474, LOC103869897, LOC103839510, LOC103870016,
LOC103859686, LOC103861649, LOC103872183, LOC103838812, LOC103870348, LOC103865648, LOC103849906, LOC103829055, LOC103857595, LOC103872503, LOC103861764, LOC103859746, LOC103833108, LOC103871228, LOC103870345, LOC103862089, LOC103873337, LOC103855407, LOC103868028, LOC103842282, LOC103855860, LOC103854106, LOC103870086, LOC103840929, LOC103862307,
LOC103855957, LOC103872224, LOC103855619, LOC103843442, LOC103848484, LOC103858653, LOC103860230, LOC103839312, LOC103869366, LOC103845256, LOC103840044, LOC103839513, LOC103861568, LOC103844178, LOC103853559, LOC103869240, LOC103855112, LOC103832323, LOC103840123, LOC103836205, LOC103861569, LOC103863852, LOC103855227, LOC103848944, LOC103874417,
LOC103855929, LOC103872446, LOC103870336, LOC103873810, LOC103870207, LOC103871033, LOC103829866, LOC103828812, LOC103840209, LOC103852721, LOC103861854, LOC103843546, LOC103869175, LOC103834230, LOC103848177, LOC103853344, LOC103837635, LOC103851543, LOC103843561, LOC103875081, LOC103836659, LOC103869629, LOC103855730, LOC103842854, LOC103851306,
TRNAG-UCC, LOC103844817, LOC103833566, LOC103856190, LOC103831595, LOC103850740, LOC103832610, LOC103853991, LOC103848185, LOC103852669, LOC103873991, LOC103857579, LOC103864220, LOC103828965, LOC103854554, LOC103827867, LOC103836377, LOC103864008, LOC103831224, LOC103853492, LOC103841404, LOC103843877, LOC103870524, LOC103859776, LOC103873480,
LOC103862891, LOC103849105, LOC103854320, LOC103846080, LOC103839038, LOC103830957, LOC103870819, LOC103863934, LOC103846147, LOC103838555, LOC103846633, LOC103860147, LOC103866872, LOC103866928, LOC103863563, LOC103842645, LOC103863002, LOC103872606, LOC103874628, LOC103832254, LOC103864869, LOC103873595, LOC103833535, LOC103845413, LOC103850651,
LOC103857550, LOC103833039, LOC103874633, LOC103868447, LOC103846832, LOC103874586, LOC103843891, LOC103873790, LOC103863500, LOC103839246, LOC103833258, LOC103829596, LOC103842855, LOC103836927, LOC103868571, LOC103872617, LOC103848886, LOC103838515, LOC103848179, LOC103834749, LOC103842879, LOC103846285, LOC103850618, LOC103872239, LOC103868263,
LOC103838210, LOC103872371, LOC103848730, LOC103844201, LOC103845706, LOC103847371, LOC103833280, LOC103862481, LOC103862740, LOC103868618, LOC103833599, LOC103833585, LOC103832789, LOC103840373, LOC103830019, LOC103832710, LOC103871458, LOC103828109, LOC103873391, LOC103842364, LOC103866410, LOC103855854, LOC103851854, LOC103871321, LOC103836448,
LOC103857656, LOC103869570, LOC103855936, LOC103868775, LOC103836403, LOC103860512, LOC103843280, LOC103829396, LOC103855603, LOC103863348, LOC103852532, LOC103832397, LOC103863920, LOC103839644, LOC103864351, LOC103828170, LOC103854082, LOC103870915, LOC103833403, LOC103861041, LOC103851424, LOC103829125, LOC103873560, LOC103838956, LOC103831848,
LOC103854407, LOC103841226, LOC103862129, LOC103861071, LOC103860522, LOC103832947, LOC103842773, LOC103866280, LOC103864899, LOC103872533, LOC103828885, LOC103856496, LOC103834191, LOC103847379, LOC103869430, LOC103850414, LOC103837523, LOC103833614, LOC103858803, LOC103833401, LOC103874024, LOC103833160, LOC103839375, LOC103863706, LOC103838476,
LOC103838294, LOC103852021, LOC103864202, LOC103862181, LOC103848985, LOC103842129, LOC103838908, LOC103834959, LOC103864466, LOC103845271, LOC103869748, LOC103862250, LOC103845100, LOC103863623, LOC103843432, LOC103844580, LOC103842188, LOC103865336, LOC103835501, LOC103843356, LOC103841274, LOC103855994, LOC103860298, LOC103870513, LOC103843132,
LOC103868442, LOC103827583, LOC103839623, LOC103855453, LOC103846892, LOC103859283, LOC103838161, LOC103873895, LOC103858240, LOC103853381, LOC103841828, LOC103866759, LOC103857150, LOC103856107, LOC103837881, LOC103870815, LOC103830536, LOC103863853, LOC103852424, LOC103843434, LOC103832532, LOC103846171, LOC103862712, LOC103865318, LOC103827829,
LOC103840527, LOC103855173, LOC103835740, LOC103871011, LOC103848257, LOC103838086, LOC103844390, LOC103858241, LOC103864134, LOC103828169, LOC103858769, LOC103830218, LOC103864032, LOC103843376, LOC103861040, LOC103872889, LOC103858052, LOC103859419, LOC103832115, LOC103828834, LOC103846914, LOC103833050, LOC103863965, LOC103850865, LOC103870195,
LOC103868500, LOC103833325, LOC103862512, LOC103875190, LOC103841958, LOC103870286, LOC103845835, LOC103872769, LOC103837742, LOC103835356, LOC103838851, LOC103828420, LOC103829636, LOC103871121, LOC103833866, LOC103842177, LOC103845341, LOC103830304, LOC103835306, LOC103852164, LOC103843352, LOC103866793, LOC103834205, LOC103870641, LOC103848152,
LOC103830747, LOC103855399, LOC103861626, LOC103873003, LOC103845594, LOC103858580, LOC103839814, LOC103845181, LOC103872690, LOC103870402, LOC103836976, LOC103861647, LOC103854447, LOC103868650, LOC103834884, LOC103855638, LOC103862722, LOC103842386, LOC103846117, LOC103840723, LOC103847418, LOC103853276, LOC103871897, LOC103854222, LOC103857999,
LOC103873332, LOC103844371, LOC103874126, LOC103862709, LOC103839775, LOC103851832, LOC103842586, LOC103830628, LOC103873471, LOC103852374, TRNAT-AGU, LOC103870624, LOC103857069, LOC103849417, LOC103860950, LOC103869941, LOC103847669, LOC103870468, LOC103843671, LOC103848286, LOC103839354, LOC103851899, LOC103874646, LOC103871522, LOC103859174,
LOC103840004, LOC103844287, LOC103853032, LOC103849075, LOC103835932, LOC103856362, LOC103827828, LOC103875430, LOC103843692, LOC103835408, LOC103847158, LOC103850376, LOC103844515, LOC103870522, LOC103851047, LOC103828722, LOC103861424, LOC103859748, LOC103836001, LOC103861020, LOC103858836, LOC103830685, LOC103864263, LOC103844466, LOC103841897,
LOC103833525, LOC103846734, LOC103869232, LOC103837632, LOC103837900, LOC103838929, LOC103867467, LOC103854258, LOC103843913, LOC103853830, LOC103870481, LOC103832139, LOC103865326, LOC103857745, LOC103829148, LOC103855976, LOC103856333, LOC103865165, LOC103872315, LOC103841116, TRNAG-GCC, LOC103829274, LOC103853316, LOC103838700, LOC103853097,
LOC103872766, LOC103859936, LOC103855285, LOC103842178, LOC103858743, LOC103859060, LOC103838196, LOC103862248, LOC103867889, LOC103857182, LOC103874832, LOC103834937, TRNAD-GUC, LOC103872926, LOC103870685, LOC103859987, LOC103858821, LOC103867171, LOC103847587, LOC103859183, LOC103869761, LOC103833076, LOC103856986, LOC103866538, LOC103873089,
LOC103867726, LOC103867100, LOC103848291, LOC103857387, TRNAM-CAU, LOC103857613, LOC103871700, LOC103854143, LOC103851554, LOC103871813, LOC103848234, LOC103861128, LOC103854697, LOC103849249, LOC103854779, LOC103867596, LOC103851172, LOC103832095, LOC103832958, LOC103865284, LOC103830842, LOC103863604, LOC103832795, LOC103861910, LOC103858136,
LOC103867800, LOC103874392, LOC103850920, LOC103847119, LOC103849211, LOC103844353, LOC103830832, LOC103869738, LOC103841647, LOC103838955, LOC103846305, LOC103874814, LOC103837998, LOC103831336, LOC103844384, LOC103845252, LOC103853528, LOC103850780, LOC103844731, LOC103864106, LOC103840140, LOC103846109, LOC103843176, LOC103830845, LOC103830450,
LOC103836599, LOC103839174, LOC103845867, LOC103873005, LOC103842289, LOC103855965, LOC103831287, LOC103846528, LOC103845095, LOC103848837, LOC103874325, LOC103867014, LOC103860574, LOC103833203, LOC103830729, LOC103838009, LOC103832473, LOC103836600, LOC103835642, LOC103840891, LOC103861688, LOC103827505, LOC103845685, TRNAS-UGA, LOC103844643,
LOC103839202, LOC103865085, LOC103873357, LOC103860702, LOC103847182, LOC103873772, LOC103856063, LOC103840588, LOC103834134, LOC103873993, LOC103863681, LOC103857899, LOC103850607, LOC103836660, LOC103834626, LOC103872984, TRNAT-CGU, LOC103832954, LOC103859435, LOC103852968, LOC103856378, LOC103870327, LOC103839593, LOC103875139, LOC103841639,
LOC103840337, LOC103862126, LOC103861741, LOC103852977, LOC103847432, LOC103868945, TRNAR-CCU, LOC103872472, LOC103873600, LOC103833194, LOC103851066, LOC103832578, LOC103848180, LOC103874362, LOC103870004, LOC103828556, LOC103866981, LOC103837844, LOC103874852, LOC103865210, LOC103845352, LOC103859319, LOC103867791, LOC103869991, LOC103871991,
LOC103830843, LOC103846735, LOC103833502, LOC103841756, LOC103840900, LOC103858779, LOC103835288, LOC103849167, LOC103836612, LOC103868496, LOC103873174, LOC103846490, LOC103872077, LOC103835901, LOC103858069, LOC103854370, LOC103854470, LOC103840392, LOC103831880, LOC103848993, LOC103853247, LOC103839325, LOC103829941, LOC103845312, LOC103868691,
LOC103852225, LOC103873945, LOC103845275, LOC103843464, LOC103862966, LOC103842833, LOC103872527, LOC103844663, LOC103846062, LOC103861037, LOC103875164, LOC103864081, LOC103846840, LOC103844513, LOC103872341, LOC103836717, LOC103834709, LOC103841669, LOC103858189, LOC103848768, LOC103838878, LOC103850542, LOC103837103, LOC103850606, LOC103837513,
LOC103861110, LOC103858014, LOC103846576, LOC103849665, LOC103853979, LOC103838222, LOC103841977, LOC103871138, LOC103829841, LOC103850212, LOC103840694, LOC103874560, LOC103868982, LOC103860836, LOC103855297, LOC103868373, LOC103834830, LOC103833875, LOC103830878, LOC103847243, LOC103839449, LOC103831777, LOC103872679, LOC103858289, LOC103834725,
LOC103846193, LOC103866853, LOC103832530, LOC103834011, LOC103847971, LOC103870425, LOC103842497, LOC103870555, LOC103841396, LOC103832239, LOC103836859, LOC103850815, LOC103870213, LOC103869087, LOC103853334, LOC103856701, LOC103851028, LOC103872473, LOC103833168, LOC103874238, LOC103833559, LOC103849828, LOC103873828, LOC103853464, LOC103858333,
LOC103872956, LOC103833977, LOC103869256, LOC103860549, LOC103871259, LOC103869480, LOC103852661, LOC103870636, LOC103864020, LOC103829407, LOC103842825, LOC103874645, LOC103845766, LOC103849451, LOC103835635, LOC103871741, LOC103866775, LOC103827605, LOC103859774, LOC103872559, LOC103852546, LOC103864337, LOC103863211, LOC103859863, LOC103842518,
LOC103845099, LOC103866654, LOC103868014, LOC103845430, LOC103856969, LOC103849248, LOC103856636, LOC103863370, LOC103836944, LOC103873994, LOC103846871, LOC103834113, LOC103847159, LOC103831824, LOC103855125, LOC103841818, LOC103868098, LOC103842211, LOC103860330, LOC103857063, LOC103870346, LOC103828836, LOC103837892, LOC103870096, LOC103852414,
LOC103853265, LOC103868259, LOC103858066, LOC103853557, LOC103857950, LOC103862872, LOC103863685, LOC103873610, LOC103836889, TRNAA-CGC, LOC103870931, LOC103870516, LOC103856679, LOC103860194, LOC103858574, LOC103875244, LOC103863267, LOC103847192, LOC103832600, LOC103863551, LOC103842832, LOC103868301, LOC103840988, TRNAS-AGA, LOC103832426

Regulon: LOC103830171 targets
